# Fatty acid biosynthesis - Apteryx rowi (Okarito brown kiwi)
KEGG pathway arow00061
Organism: Apteryx rowi (Okarito brown kiwi) (Eukaryotes > Animals > Birds > Palaeognathae)
Genes are placed on KEGG's reference pathway by orthology. The organism may not use every step.
Class: Metabolism > Lipid metabolism

## Fatty acid biosynthesis, elongation (module M00083, complete in this genome)
(1) Acetyl-[acyl-carrier protein] + Malonyl-[acyl-carrier protein] => Acetoacetyl-[acp]. Acetyl-[acyl-carrier protein] + Malonyl-[acyl-carrier protein] <=> Acetoacetyl-[acp] + CO2 + Acyl-carrier protein (R04355, EC 2.3.1.179, 2.3.1.85). Catalysed by fatty acid synthase, animal type: FASN (112968647); 3-oxoacyl-[acyl-carrier-protein] synthase II: OXSM (112961764).
(2) Acetoacetyl-[acp] <=> (3R)-3-Hydroxybutanoyl-[acyl-carrier protein]. (3R)-3-Hydroxybutanoyl-[acyl-carrier protein] + NADP+ <=> Acetoacetyl-[acp] + NADPH + H+ (R04533, EC 2.3.1.85, 1.1.1.-). Catalysed by fatty acid synthase, animal type: FASN; carbonyl reductase 4 / 3-oxoacyl-[acyl-carrier protein] reductase beta subunit: CBR4 (112971086).
(3) (3R)-3-Hydroxybutanoyl-[acyl-carrier protein] <=> But-2-enoyl-[acyl-carrier protein]. (3R)-3-Hydroxybutanoyl-[acyl-carrier protein] <=> But-2-enoyl-[acyl-carrier protein] + H2O (R04428, EC 2.3.1.85, 4.2.1.-). Catalysed by fatty acid synthase, animal type: FASN; 3-hydroxyacyl-thioester dehydratase, animal type: HTD2 (112976612).
(4) But-2-enoyl-[acyl-carrier protein] <=> Butyryl-[acp]. Butyryl-[acp] + NADP+ <=> But-2-enoyl-[acyl-carrier protein] + NADPH + H+ (R04430, EC 2.3.1.85, 1.3.1.-). Catalysed by fatty acid synthase, animal type: FASN; mitochondrial enoyl-[acyl-carrier protein] reductase / trans-2-enoyl-CoA reductase: MECR (112971198).
(5) Butyryl-[acp] + Malonyl-[acyl-carrier protein] => 3-Oxohexanoyl-[acp]. Butyryl-[acp] + Malonyl-[acyl-carrier protein] <=> 3-Oxohexanoyl-[acp] + CO2 + Acyl-carrier protein (R04952, EC 2.3.1.179, 2.3.1.85). Catalysed by fatty acid synthase, animal type: FASN; 3-oxoacyl-[acyl-carrier-protein] synthase II: OXSM.
(6) 3-Oxohexanoyl-[acp] <=> (3R)-3-Hydroxyhexanoyl-[acyl-carrier protein]. (3R)-3-Hydroxyhexanoyl-[acyl-carrier protein] + NADP+ <=> 3-Oxohexanoyl-[acp] + NADPH + H+ (R04953, EC 2.3.1.85, 1.1.1.-). Catalysed by fatty acid synthase, animal type: FASN; carbonyl reductase 4 / 3-oxoacyl-[acyl-carrier protein] reductase beta subunit: CBR4.
(7) (3R)-3-Hydroxyhexanoyl-[acyl-carrier protein] <=> trans-Hex-2-enoyl-[acp]. (3R)-3-Hydroxyhexanoyl-[acyl-carrier protein] <=> trans-Hex-2-enoyl-[acp] + H2O (R04954, EC 2.3.1.85, 4.2.1.-). Catalysed by fatty acid synthase, animal type: FASN; 3-hydroxyacyl-thioester dehydratase, animal type: HTD2.
(8) trans-Hex-2-enoyl-[acp] <=> Hexanoyl-[acp]. Hexanoyl-[acp] + NADP+ <=> trans-Hex-2-enoyl-[acp] + NADPH + H+ (R04956, EC 2.3.1.85, 1.3.1.-). Catalysed by fatty acid synthase, animal type: FASN; mitochondrial enoyl-[acyl-carrier protein] reductase / trans-2-enoyl-CoA reductase: MECR.
(9) Hexanoyl-[acp] + Malonyl-[acyl-carrier protein] => 3-Oxooctanoyl-[acp]. Hexanoyl-[acp] + Malonyl-[acyl-carrier protein] <=> 3-Oxooctanoyl-[acp] + CO2 + Acyl-carrier protein (R04957, EC 2.3.1.179, 2.3.1.85). Catalysed by fatty acid synthase, animal type: FASN; 3-oxoacyl-[acyl-carrier-protein] synthase II: OXSM.
(10) 3-Oxooctanoyl-[acp] <=> (3R)-3-Hydroxyoctanoyl-[acyl-carrier protein]. (3R)-3-Hydroxyoctanoyl-[acyl-carrier protein] + NADP+ <=> 3-Oxooctanoyl-[acp] + NADPH + H+ (R04536, EC 2.3.1.85, 1.1.1.-). Catalysed by fatty acid synthase, animal type: FASN; carbonyl reductase 4 / 3-oxoacyl-[acyl-carrier protein] reductase beta subunit: CBR4.
(11) (3R)-3-Hydroxyoctanoyl-[acyl-carrier protein] <=> trans-Oct-2-enoyl-[acp]. (3R)-3-Hydroxyoctanoyl-[acyl-carrier protein] <=> trans-Oct-2-enoyl-[acp] + H2O (R04537, EC 2.3.1.85, 4.2.1.-). Catalysed by fatty acid synthase, animal type: FASN; 3-hydroxyacyl-thioester dehydratase, animal type: HTD2.
(12) trans-Oct-2-enoyl-[acp] <=> Octanoyl-[acp]. Octanoyl-[acp] + NADP+ <=> trans-Oct-2-enoyl-[acp] + NADPH + H+ (R04959, EC 2.3.1.85, 1.3.1.-). Catalysed by fatty acid synthase, animal type: FASN; mitochondrial enoyl-[acyl-carrier protein] reductase / trans-2-enoyl-CoA reductase: MECR.
(13) Octanoyl-[acp] + Malonyl-[acyl-carrier protein] => 3-Oxodecanoyl-[acp]. Octanoyl-[acp] + Malonyl-[acyl-carrier protein] <=> 3-Oxodecanoyl-[acp] + CO2 + Acyl-carrier protein (R04960, EC 2.3.1.179, 2.3.1.85). Catalysed by fatty acid synthase, animal type: FASN; 3-oxoacyl-[acyl-carrier-protein] synthase II: OXSM.
(14) 3-Oxodecanoyl-[acp] <=> (3R)-3-Hydroxydecanoyl-[acyl-carrier protein]. (3R)-3-Hydroxydecanoyl-[acyl-carrier protein] + NADP+ <=> 3-Oxodecanoyl-[acp] + NADPH (R04534, EC 2.3.1.85, 1.1.1.-). Catalysed by fatty acid synthase, animal type: FASN; carbonyl reductase 4 / 3-oxoacyl-[acyl-carrier protein] reductase beta subunit: CBR4.
(15) (3R)-3-Hydroxydecanoyl-[acyl-carrier protein] <=> trans-Dec-2-enoyl-[acp]. (3R)-3-Hydroxydecanoyl-[acyl-carrier protein] <=> trans-Dec-2-enoyl-[acp] + H2O (R04535, EC 2.3.1.85, 4.2.1.-). Catalysed by fatty acid synthase, animal type: FASN; 3-hydroxyacyl-thioester dehydratase, animal type: HTD2.
(16) trans-Dec-2-enoyl-[acp] <=> Decanoyl-[acp]. Decanoyl-[acp] + NADP+ <=> trans-Dec-2-enoyl-[acp] + NADPH + H+ (R04962, EC 2.3.1.85, 1.3.1.-). Catalysed by fatty acid synthase, animal type: FASN; mitochondrial enoyl-[acyl-carrier protein] reductase / trans-2-enoyl-CoA reductase: MECR.
(17) Decanoyl-[acp] + Malonyl-[acyl-carrier protein] => 3-Oxododecanoyl-[acp]. Decanoyl-[acp] + Malonyl-[acyl-carrier protein] <=> 3-Oxododecanoyl-[acp] + CO2 + Acyl-carrier protein (R04963, EC 2.3.1.179, 2.3.1.85). Catalysed by fatty acid synthase, animal type: FASN; 3-oxoacyl-[acyl-carrier-protein] synthase II: OXSM.
(18) 3-Oxododecanoyl-[acp] <=> (3R)-3-Hydroxydodecanoyl-[acyl-carrier protein]. (3R)-3-Hydroxydodecanoyl-[acyl-carrier protein] + NADP+ <=> 3-Oxododecanoyl-[acp] + NADPH + H+ (R04964, EC 2.3.1.85, 1.1.1.-). Catalysed by fatty acid synthase, animal type: FASN; carbonyl reductase 4 / 3-oxoacyl-[acyl-carrier protein] reductase beta subunit: CBR4.
(19) (3R)-3-Hydroxydodecanoyl-[acyl-carrier protein] <=> trans-Dodec-2-enoyl-[acp]. (3R)-3-Hydroxydodecanoyl-[acyl-carrier protein] <=> trans-Dodec-2-enoyl-[acp] + H2O (R04965, EC 2.3.1.85, 4.2.1.-). Catalysed by fatty acid synthase, animal type: FASN; 3-hydroxyacyl-thioester dehydratase, animal type: HTD2.
(20) trans-Dodec-2-enoyl-[acp] <=> Dodecanoyl-[acyl-carrier protein]. Dodecanoyl-[acyl-carrier protein] + NADP+ <=> trans-Dodec-2-enoyl-[acp] + NADPH + H+ (R04725, EC 2.3.1.85, 1.3.1.-). Catalysed by fatty acid synthase, animal type: FASN; mitochondrial enoyl-[acyl-carrier protein] reductase / trans-2-enoyl-CoA reductase: MECR.
(21) Dodecanoyl-[acyl-carrier protein] + Malonyl-[acyl-carrier protein] => 3-Oxotetradecanoyl-[acp]. Dodecanoyl-[acyl-carrier protein] + Malonyl-[acyl-carrier protein] <=> 3-Oxotetradecanoyl-[acp] + CO2 + Acyl-carrier protein (R04726, EC 2.3.1.179, 2.3.1.85). Catalysed by fatty acid synthase, animal type: FASN; 3-oxoacyl-[acyl-carrier-protein] synthase II: OXSM.
(22) 3-Oxotetradecanoyl-[acp] <=> (3R)-3-Hydroxytetradecanoyl-[acyl-carrier protein]. (3R)-3-Hydroxytetradecanoyl-[acyl-carrier protein] + NADP+ <=> 3-Oxotetradecanoyl-[acp] + NADPH + H+ (R04566, EC 2.3.1.85, 1.1.1.-). Catalysed by fatty acid synthase, animal type: FASN; carbonyl reductase 4 / 3-oxoacyl-[acyl-carrier protein] reductase beta subunit: CBR4.
(23) (3R)-3-Hydroxytetradecanoyl-[acyl-carrier protein] <=> trans-Tetradec-2-enoyl-[acp]. (3R)-3-Hydroxytetradecanoyl-[acyl-carrier protein] <=> trans-Tetradec-2-enoyl-[acp] + H2O (R04568, EC 2.3.1.85, 4.2.1.-). Catalysed by fatty acid synthase, animal type: FASN; 3-hydroxyacyl-thioester dehydratase, animal type: HTD2.
(24) trans-Tetradec-2-enoyl-[acp] <=> Tetradecanoyl-[acp]. Tetradecanoyl-[acp] + NADP+ <=> trans-Tetradec-2-enoyl-[acp] + NADPH + H+ (R04967, EC 2.3.1.85, 1.3.1.-). Catalysed by fatty acid synthase, animal type: FASN; mitochondrial enoyl-[acyl-carrier protein] reductase / trans-2-enoyl-CoA reductase: MECR.
(25) Tetradecanoyl-[acp] + Malonyl-[acyl-carrier protein] => 3-Oxohexadecanoyl-[acp]. Tetradecanoyl-[acp] + Malonyl-[acyl-carrier protein] <=> 3-Oxohexadecanoyl-[acp] + CO2 + Acyl-carrier protein (R04968, EC 2.3.1.179, 2.3.1.85). Catalysed by fatty acid synthase, animal type: FASN; 3-oxoacyl-[acyl-carrier-protein] synthase II: OXSM.
(26) 3-Oxohexadecanoyl-[acp] <=> (3R)-3-Hydroxypalmitoyl-[acyl-carrier protein]. (3R)-3-Hydroxypalmitoyl-[acyl-carrier protein] + NADP+ <=> 3-Oxohexadecanoyl-[acp] + NADPH + H+ (R04543, EC 2.3.1.85, 1.1.1.-). Catalysed by fatty acid synthase, animal type: FASN; carbonyl reductase 4 / 3-oxoacyl-[acyl-carrier protein] reductase beta subunit: CBR4.
(27) (3R)-3-Hydroxypalmitoyl-[acyl-carrier protein] <=> trans-Hexadec-2-enoyl-[acp]. (3R)-3-Hydroxypalmitoyl-[acyl-carrier protein] <=> trans-Hexadec-2-enoyl-[acp] + H2O (R04544, EC 2.3.1.85, 4.2.1.-). Catalysed by fatty acid synthase, animal type: FASN; 3-hydroxyacyl-thioester dehydratase, animal type: HTD2.
(28) trans-Hexadec-2-enoyl-[acp] <=> Hexadecanoyl-[acp]. Hexadecanoyl-[acp] + NADP+ <=> trans-Hexadec-2-enoyl-[acp] + NADPH + H+ (R04970, EC 2.3.1.85, 1.3.1.-). Catalysed by fatty acid synthase, animal type: FASN; mitochondrial enoyl-[acyl-carrier protein] reductase / trans-2-enoyl-CoA reductase: MECR.

## Fatty acid biosynthesis, initiation (module M00082, complete in this genome)
(1) Acetyl-CoA <=> Malonyl-CoA. ATP + Acetyl-CoA + HCO3- <=> ADP + Orthophosphate + Malonyl-CoA (R00742, EC 6.4.1.2). Catalysed by acetyl-CoA carboxylase / biotin carboxylase 2: ACACB (112963361); acetyl-CoA carboxylase / biotin carboxylase 1: ACACA (112973543).
(2) Malonyl-CoA => Malonyl-[acyl-carrier protein]. Malonyl-CoA + Acyl-carrier protein <=> CoA + Malonyl-[acyl-carrier protein] (R01626, EC 2.3.1.39, 2.3.1.85). Catalysed by [acyl-carrier-protein] S-malonyltransferase: MCAT (112967085); fatty acid synthase, animal type: FASN.
(3) From the substrate of step 1: Acetyl-CoA => Acetyl-[acyl-carrier protein]. Acetyl-CoA + Acyl-carrier protein <=> CoA + Acetyl-[acyl-carrier protein] (R01624, EC 2.3.1.85). Catalysed by fatty acid synthase, animal type: FASN.
(4) Acetyl-[acyl-carrier protein] + Malonyl-[acyl-carrier protein] => Acetoacetyl-[acp]. Reaction R04355 (FASN, OXSM), as in step 1 of module M00083.

## Further reactions
- Hexadecanoic acid => Palmitoyl-CoA. ATP + Hexadecanoic acid + CoA <=> AMP + Palmitoyl-CoA + Diphosphate (R01280, EC 6.2.1.3). Catalysed by long-chain-fatty-acid---CoA ligase: ACSL3 (112969600), ACSL6 (112964732), ACSL4 (112977302), ACSL5 (112967997), ACSL1 (112974755); long-chain-fatty-acid---CoA ligase: 112976208, ACSBG2 (112972323), ACSBG1 (112967252).
- Acyl-[acyl-carrier protein] + Malonyl-[acyl-carrier protein] => 3-Oxoacyl-[acyl-carrier protein]. Acyl-[acyl-carrier protein] + Malonyl-[acyl-carrier protein] <=> 3-Oxoacyl-[acyl-carrier protein] + CO2 + Acyl-carrier protein (R02768, EC 2.3.1.179). Catalysed by 3-oxoacyl-[acyl-carrier-protein] synthase II: OXSM.
- 3-Oxoacyl-[acyl-carrier protein] <=> (3R)-3-Hydroxyacyl-[acyl-carrier protein]. (3R)-3-Hydroxyacyl-[acyl-carrier protein] + NADP+ <=> 3-Oxoacyl-[acyl-carrier protein] + NADPH + H+ (R02767, EC 1.1.1.-). Catalysed by carbonyl reductase 4 / 3-oxoacyl-[acyl-carrier protein] reductase beta subunit: CBR4.
- (3R)-3-Hydroxyacyl-[acyl-carrier protein] <=> trans-2,3-Dehydroacyl-[acyl-carrier protein]. (3R)-3-Hydroxyacyl-[acyl-carrier protein] <=> trans-2,3-Dehydroacyl-[acyl-carrier protein] + H2O (R10208, EC 4.2.1.-). Catalysed by 3-hydroxyacyl-thioester dehydratase, animal type: HTD2.
- trans-2,3-Dehydroacyl-[acyl-carrier protein] <=> Acyl-[acyl-carrier protein]. Acyl-[acyl-carrier protein] + NADP+ <=> trans-2,3-Dehydroacyl-[acyl-carrier protein] + NADPH + H+ (R01404, EC 1.3.1.-). Catalysed by fatty acid synthase, animal type: FASN; mitochondrial enoyl-[acyl-carrier protein] reductase / trans-2-enoyl-CoA reductase: MECR.
- Hexadecanoyl-[acp] + Malonyl-[acyl-carrier protein] => 3-Oxostearoyl-[acp]. Hexadecanoyl-[acp] + Malonyl-[acyl-carrier protein] <=> 3-Oxostearoyl-[acp] + Acyl-carrier protein + CO2 (R07762, EC 2.3.1.179). Catalysed by 3-oxoacyl-[acyl-carrier-protein] synthase II: OXSM.
- Octanoyl-[acp] => Octanoic acid. Octanoyl-[acp] + H2O <=> Acyl-carrier protein + Octanoic acid (R08157, EC 3.1.2.21). Catalysed by medium-chain acyl-[acyl-carrier-protein] hydrolase: OLAH (112967012).
- Decanoyl-[acp] => Decanoic acid. Decanoyl-[acp] + H2O <=> Acyl-carrier protein + Decanoic acid (R08158, EC 3.1.2.21). Catalysed by medium-chain acyl-[acyl-carrier-protein] hydrolase: OLAH.
- Dodecanoyl-[acyl-carrier protein] => Dodecanoic acid. Dodecanoyl-[acyl-carrier protein] + H2O <=> Acyl-carrier protein + Dodecanoic acid (R04014, EC 3.1.2.21). Catalysed by medium-chain acyl-[acyl-carrier-protein] hydrolase: OLAH.
- Tetradecanoyl-[acp] => Tetradecanoic acid. Tetradecanoyl-[acp] + H2O <=> Acyl-carrier protein + Tetradecanoic acid (R08159, EC 3.1.2.14). Catalysed by fatty acid synthase, animal type: FASN.
- Hexadecanoyl-[acp] => Hexadecanoic acid. Hexadecanoyl-[acp] + H2O <=> Acyl-carrier protein + Hexadecanoic acid (R01706, EC 2.3.1.85). Catalysed by fatty acid synthase, animal type: FASN.
- Malonyl-CoA + Acetyl-CoA => Long-chain fatty acid. Acetyl-CoA + n Malonyl-CoA + 2n NADPH + 2n H+ <=> Long-chain fatty acid + n CO2 + 2n NADP+ + (n+1) CoA + n H2O (R05188, EC 2.3.1.85). Catalysed by fatty acid synthase, animal type: FASN.
- Long-chain fatty acid => Long-chain acyl-CoA. ATP + Long-chain fatty acid + CoA <=> AMP + Diphosphate + Long-chain acyl-CoA (R00390, EC 6.2.1.3). Catalysed by long-chain-fatty-acid---CoA ligase: ACSL3, ACSL6, ACSL4, ACSL5, ACSL1; long-chain-fatty-acid---CoA ligase: 112976208, ACSBG2, ACSBG1.
- Malonate => Malonyl-CoA. ATP + Malonate + CoA <=> AMP + Diphosphate + Malonyl-CoA (R12300, EC 6.2.1.76, 6.2.1.-). Catalysed by malonyl-CoA/methylmalonyl-CoA synthetase: ACSF3 (112978488).
- Long-chain acyl-[acyl-carrier protein] => Long-chain fatty acid. Long-chain acyl-[acyl-carrier protein] + H2O <=> Acyl-carrier protein + Long-chain fatty acid (R12329, EC 3.1.2.21). Catalysed by medium-chain acyl-[acyl-carrier-protein] hydrolase: OLAH.

## Other genes on the map
- NDUFAB1 (112975560): acyl carrier protein, mitochondrial [K03955]

## Modules complete in this genome
- beta-Oxidation, acyl-CoA synthesis (M00086)
- Fatty acid biosynthesis, initiation (M00082)
- Fatty acid biosynthesis, elongation (M00083)
